# Protein homeostasis > ubiquitin-proteasome system > ubiquitin-fold protein conjugation > RUB/NEDD8 conjugation (neddylation) > RUB ligase E3 activities > RUB ligase E3 protein (RBX1)

Organism: Phyllostachys edulis
Source: MapMan bin assignment (PLAZA 5.0)

Genes assigned to this bin (4):
PH02Gene27588, PH02Gene19645, PH02Gene22021, PH02Gene16221

Identifier: 19.2.2.3.4.1
Parent bin: Protein homeostasis > ubiquitin-proteasome system > ubiquitin-fold protein conjugation > RUB/NEDD8 conjugation (neddylation) > RUB ligase E3 activities
